Protein sumoylation in Gossypium darwinii

Class: Protein modification. Proteins placed by automatic annotation (unreviewed entries).

Other members. Genes: ES288_D13G270700v1 (A0A5D2A2C4), ES288_D13G270800v1 (A0A5D2A2E3), ES288_D12G033000v1 (A0A5D2A7C3), ES288_D02G268800v1 (A0A5D2DKT6), ES288_D01G067400v1 (A0A5D2DMB5), ES288_A13G256900v1 (A0A5D2E3Y4), ES288_A13G256800v1 (A0A5D2E4L8), ES288_A12G044300v1 (A0A5D2E603), ES288_A03G238400v1 (A0A5D2H7P5), ES288_A01G066100v1 (A0A5D2HIR8)
